Regulon: Phvul.006G195500 targets
Species: Phaseolus vulgaris
Database: PlantRegMap
Method: promoter motif matches that lie in conserved elements or pass the FunTFBS conservation filter

Targets with a functional binding site (FunTFBS) (30):
Phvul.001G035600, Phvul.001G171100, Phvul.001G205300, Phvul.001G211300, Phvul.001G221300, Phvul.002G044400, Phvul.002G051100, Phvul.002G079900, Phvul.002G133200, Phvul.002G191200, Phvul.003G029000, Phvul.003G163700, Phvul.003G218600, Phvul.003G233400, Phvul.005G085500, Phvul.006G089000, Phvul.006G103700, Phvul.007G084200, Phvul.007G117000, Phvul.007G197700, Phvul.007G211300, Phvul.008G021500, Phvul.008G022800, Phvul.008G221700, Phvul.009G011800,
Phvul.009G058200, Phvul.009G073400, Phvul.009G093600, Phvul.009G232700, Phvul.011G106700

Targets with a motif in a conserved element (110):
Phvul.001G030900, Phvul.001G105500, Phvul.001G137000, Phvul.001G147900, Phvul.001G165300, Phvul.001G168900, Phvul.001G208000, Phvul.001G209200, Phvul.001G256900, Phvul.002G003100, Phvul.002G024200, Phvul.002G056300, Phvul.002G081400, Phvul.002G109200, Phvul.002G163600, Phvul.002G168200, Phvul.002G230200, Phvul.002G230700, Phvul.002G272800, Phvul.002G273700, Phvul.002G283800, Phvul.002G295700, Phvul.002G313700, Phvul.003G016000, Phvul.003G030900,
Phvul.003G031200, Phvul.003G044100, Phvul.003G067300, Phvul.003G067900, Phvul.003G117600, Phvul.003G135100, Phvul.003G138400, Phvul.003G147800, Phvul.003G151500, Phvul.003G197500, Phvul.003G205300, Phvul.003G231700, Phvul.003G234600, Phvul.003G266700, Phvul.003G270000, Phvul.004G005300, Phvul.004G012300, Phvul.004G022300, Phvul.004G046600, Phvul.004G143600, Phvul.004G173100, Phvul.005G006600, Phvul.005G029800, Phvul.005G034000, Phvul.005G055800,
Phvul.005G060200, Phvul.005G060700, Phvul.005G082100, Phvul.005G138200, Phvul.006G109700, Phvul.006G118100, Phvul.006G141000, Phvul.006G152900, Phvul.007G005200, Phvul.007G010000, Phvul.007G035600, Phvul.007G062000, Phvul.007G070800, Phvul.007G125000, Phvul.007G160200, Phvul.007G164700, Phvul.007G189200, Phvul.007G222500, Phvul.007G246900, Phvul.008G032900, Phvul.008G040200, Phvul.008G040300, Phvul.008G072500, Phvul.008G096400, Phvul.008G163500,
Phvul.008G181800, Phvul.009G041800, Phvul.009G044700, Phvul.009G045000, Phvul.009G104100, Phvul.009G134300, Phvul.009G134900, Phvul.009G137000, Phvul.009G144200, Phvul.009G149400, Phvul.009G218900, Phvul.009G220500, Phvul.009G230800, Phvul.010G004800, Phvul.010G005600, Phvul.010G010500, Phvul.010G012300, Phvul.010G013500, Phvul.010G041800, Phvul.010G106900, Phvul.010G131000, Phvul.010G152800, Phvul.011G032600, Phvul.011G033400, Phvul.011G044900,
Phvul.011G048300, Phvul.011G074100, Phvul.011G129400, Phvul.011G131200, Phvul.011G131700, Phvul.011G132000, Phvul.011G132900, Phvul.011G176200, Phvul.011G177300, Phvul.011G216000
